microRNA family: miR-409-5p (seed GGUUACC)
Species: Macaca mulatta
Database: TargetScanHuman 8.0
Description: Members: mml-miR-409-5p AGGUUACCCGAGCAACUUUGCAU
Method: default predictions from seed matches in 3' UTRs; a lower score predicts stronger repression; sites lie in this species' sequence aligned to the human 3' UTR, and genes are matched by the human symbol

Cumulative weighted context++ score -0.4 or lower (10):
RP11-80A15.1, CAMTA1, ANKRD13C, ZBTB34, CPSF6, LRP8, CCT5, DNAJC6, NDUFA2, GNG12

Score from -0.4 to -0.2 (34):
- C20orf144
- KPNA1 (karyopherin subunit alpha 1)
- MINDY2 (MINDY lysine 48 deubiquitinase 2)
- KCND3 (potassium voltage-gated channel subfamily D member 3)
- TLX1 (T cell leukemia homeobox 1)
- HMBS (hydroxymethylbilane synthase)
- ZBTB46 (zinc finger and BTB domain containing 46)
- ZNF526 (zinc finger protein 526)
- PEG10 (paternally expressed 10)
- PPP4R1L
- MRTFB (myocardin related transcription factor B)
- EIF1 (eukaryotic translation initiation factor 1)
- CBLN2 (cerebellin 2 precursor)
- ZDHHC9 (zinc finger DHHC-type palmitoyltransferase 9)
- LRRTM3 (leucine rich repeat transmembrane neuronal 3)
- HIC1 (HIC ZBTB transcriptional repressor 1)
- DPY19L3 (dpy-19 like C-mannosyltransferase 3)
- UBE2L3 (ubiquitin conjugating enzyme E2 L3)
- RSU1 (Ras suppressor protein 1)
- PPM1L (protein phosphatase, Mg2+/Mn2+ dependent 1L)
- RASL12 (RAS like family 12)
- LRP3 (LDL receptor related protein 3)
- ARID4B (AT-rich interaction domain 4B)
- CREBZF (CREB/ATF bZIP transcription factor)
- PPARGC1A (PPARG coactivator 1 alpha)
- NETO2 (neuropilin and tolloid like 2)
- ADAM10 (ADAM metallopeptidase domain 10)
- ITPRIPL2 (ITPRIP like 2)
- SAMD4A (sterile alpha motif domain containing 4A)
- TRPS1 (transcriptional repressor GATA binding 1)
- C5orf64
- USP7 (ubiquitin specific peptidase 7)
- LSM14B (LSM family member 14B)
- SLC33A1 (solute carrier family 33 member 1)

Score weaker than -0.2, or not scored (89):
- SAMD4B (sterile alpha motif domain containing 4B)
- ARHGAP26 (Rho GTPase activating protein 26)
- PDAP1 (PDGFA associated protein 1)
- KMT5B (lysine methyltransferase 5B)
- MAP3K2 (mitogen-activated protein kinase kinase kinase 2)
- PIANP (PILR alpha associated neural protein)
- MON2 (MON2 homolog, regulator of endosome-to-Golgi trafficking)
- SIRAL2 (SIR2 antiphage like 2)
- UCK2 (uridine-cytidine kinase 2)
- HOXC11 (homeobox C11)
- HAPLN4 (hyaluronan and proteoglycan link protein 4)
- MYLK (myosin light chain kinase)
- KCNB1 (potassium voltage-gated channel subfamily B member 1)
- USP47 (ubiquitin specific peptidase 47)
- DLST (dihydrolipoamide S-succinyltransferase)
- TSC22D2 (TSC22 domain family member 2)
- TANC2 (tetratricopeptide repeat, ankyrin repeat and coiled-coil containing 2)
- GALNT13 (polypeptide N-acetylgalactosaminyltransferase 13)
- RAB5C (RAB5C, member RAS oncogene family)
- RELCH (RAB11 binding and LisH domain, coiled-coil and HEAT repeat containing)
- TTC28 (tetratricopeptide repeat domain 28)
- TMEM200C (transmembrane protein 200C)
- AIF1L (allograft inflammatory factor 1 like)
- STRBP (spermatid perinuclear RNA binding protein)
- ZNF652 (zinc finger protein 652)
- LANCL3 (LanC like family member 3)
- RNF217 (ring finger protein 217)
- PLPP3 (phospholipid phosphatase 3)
- PDHB (pyruvate dehydrogenase E1 subunit beta)
- NAV1 (neuron navigator 1)
- NIBAN1 (niban apoptosis regulator 1)
- C7orf55-LUC7L2
- KCNA1 (potassium voltage-gated channel subfamily A member 1)
- MMADHC (metabolism of cobalamin associated D)
- ANK3 (ankyrin 3)
- ABAT (4-aminobutyrate aminotransferase)
- PCLO (piccolo presynaptic cytomatrix protein)
- CCDC6 (coiled-coil domain containing 6)
- KCMF1 (potassium channel modulatory factor 1)
- MTDH (metadherin)
- LUZP1 (leucine zipper protein 1)
- SHH (sonic hedgehog signaling molecule)
- ZC3H10 (zinc finger CCCH-type containing 10)
- ZFYVE27 (zinc finger FYVE-type containing 27)
- NUP43 (nucleoporin 43)
- ADCY6 (adenylate cyclase 6)
- PTK7 (protein tyrosine kinase 7 (inactive))
- ACVR2A (activin A receptor type 2A)
- ANKRD52 (ankyrin repeat domain 52)
- RAD51D (RAD51 paralog D)
- KLF12 (KLF transcription factor 12)
- LRTM2 (leucine rich repeat transmembrane protein 2)
- ACVR2B (activin A receptor type 2B)
- ZNF384 (zinc finger protein 384)
- PNP (purine nucleoside phosphorylase)
- CCDC85C (coiled-coil domain containing 85C)
- MINOS1
- EEF2K (eukaryotic elongation factor 2 kinase)
- SNX27 (sorting nexin 27)
- TPR (translocated promoter region, nuclear basket protein)
- AP2B1 (adaptor related protein complex 2 subunit beta 1)
- ZMIZ1 (zinc finger MIZ-type containing 1)
- TSHZ3 (teashirt zinc finger homeobox 3)
- APPBP2 (amyloid beta precursor protein binding protein 2)
- ZRANB3 (zinc finger RANBP2-type containing 3)
- UBE2J1 (ubiquitin conjugating enzyme E2 J1)
- HSPBAP1 (HSPB1 associated protein 1)
- MYPN (myopalladin)
- SIPA1L1 (signal induced proliferation associated 1 like 1)
- APLP2 (amyloid beta precursor like protein 2)
- USP46 (ubiquitin specific peptidase 46)
- AGO1 (argonaute RISC component 1)
- GRM4 (glutamate metabotropic receptor 4)
- BAZ2B (bromodomain adjacent to zinc finger domain 2B)
- MARCKS (myristoylated alanine rich protein kinase C substrate)
- SYNRG (synergin gamma)
- KIF1B (kinesin family member 1B)
- DCAF5 (DDB1 and CUL4 associated factor 5)
- ZNF512B (zinc finger protein 512B)
- OGFRL1 (opioid growth factor receptor like 1)
- LARP4B (La ribonucleoprotein 4B)
- KLC2 (kinesin light chain 2)
- LUC7L2 (LUC7 like 2, pre-mRNA splicing factor)
- CELSR3 (cadherin EGF LAG seven-pass G-type receptor 3)
- SLC23A2 (solute carrier family 23 member 2)
- ESS2 (ess-2 splicing factor homolog)
- TLK1 (tousled like kinase 1)
- CDC42EP1 (CDC42 effector protein 1)
- G3BP1 (G3BP stress granule assembly factor 1)
